Pathway: beta-Lactam resistance - Pseudomonas avellanae
KEGG pathway pavl01501
Organism: Pseudomonas avellanae (Prokaryotes > Bacteria > other Gammaproteobacteria > Pseudomonas)
Derived from the reference map by orthology, which does not show that the pathway is active here.
Class: Human Diseases > Drug resistance: antimicrobial

Interactions and regulation (reference wiring, genes placed by orthology):
- BKM03_08905 [oprD] activates beta-Lactam antibiotics.
- beta-Lactam antibiotics inhibits BKM03_27005 [mrcA], mrdA, BKM03_23820 [ftsI] and the complex of BKM03_23315 [acrB] + BKM03_14030 [acrA]/BKM03_23310 [acrA] + BKM03_26170 [tolC]/BKM03_14040 [oprM]/BKM03_23320 [oprM].
- beta-Lactam antibiotics indirectly activates BKM03_23680 [ampG].
- BKM03_23680 [ampG] indirectly activates BKM03_11700 [nagZ].
- BKM03_11230 [ampC] inhibits beta-Lactam antibiotics.

Genes:
- BKM03_08905: outer membrane porin, OprD family [K18093; EC 3.4.21.-]
- BKM03_23680: AmpG family muropeptide MFS transporter [K08218]
- BKM03_11700: beta-N-acetylhexosaminidase [K01207; EC 3.2.1.52]
- BKM03_11230: class C beta-lactamase [K01467; EC 3.5.2.6]
- BKM03_14030: efflux RND transporter periplasmic adaptor subunit [K03585]
- BKM03_23310: efflux RND transporter periplasmic adaptor subunit [K03585]
- BKM03_23315: multidrug efflux RND transporter permease subunit [K18138]
- BKM03_14040: transporter [K18139]
- BKM03_23320: AdeC/AdeK/OprM family multidrug efflux complex outer membrane factor [K18139]
- BKM03_26170: channel protein TolC [K12340]
- BKM03_27005: penicillin-binding protein 1A [K05366; EC 2.4.99.28, 3.4.16.4]
- mrdA (BKM03_16890): penicillin-binding protein 2 [K05515; EC 3.4.16.4]
- mrdA (BKM03_25355): penicillin-binding protein 2 [K05515; EC 3.4.16.4]
- BKM03_23820: penicillin-binding protein 2 [K03587; EC 3.4.16.4]
